Pentose phosphate pathway in Coniophora puteana RWD-64-598 SS2

Class: Carbohydrate degradation. Proteins placed by automatic annotation (unreviewed entries).

Sub-pathway: D-ribose 5-phosphate from D-ribulose 5-phosphate (non-oxidative stage)
Step 1 of 1: ribose-5-phosphate isomerase (EC 5.3.1.6). Genes: CONPUDRAFT_85167 (A0A5M3MA17)
  aldehydo-D-ribose 5-phosphate = D-ribulose 5-phosphate [RHEA:14657]

Sub-pathway: D-glyceraldehyde 3-phosphate and beta-D-fructose 6-phosphate from D-ribose 5-phosphate and D-xylulose 5-phosphate (non-oxidative stage)
Step 2 of 3: transaldolase (EC 2.2.1.2). Genes: CONPUDRAFT_85253 (A0A5M3M8C1)
  D-sedoheptulose 7-phosphate + D-glyceraldehyde 3-phosphate = D-erythrose 4-phosphate + beta-D-fructose 6-phosphate [RHEA:17053]

Sub-pathway: D-ribulose 5-phosphate from D-glucose 6-phosphate (oxidative stage)
Step 1 of 3: glucose-6-phosphate dehydrogenase (NADP(+)) (EC 1.1.1.49); glucose-6-phosphate dehydrogenase [NAD(P)(+)] (EC 1.1.1.363). Genes: CONPUDRAFT_84810 (A0A5M3MBD4)
  D-glucose 6-phosphate + NADP(+) = 6-phospho-D-glucono-1,5-lactone + NADPH + H(+) [RHEA:15841]
Step 2 of 3: 6-phosphogluconolactonase (EC 3.1.1.31). Genes: CONPUDRAFT_148585 (A0A5M3N6L4)
  6-phospho-D-glucono-1,5-lactone + H2O = 6-phospho-D-gluconate + H(+) [RHEA:12556]
Step 3 of 3: phosphogluconate dehydrogenase (NADP(+)-dependent, decarboxylating) (EC 1.1.1.44). Genes: CONPUDRAFT_148579 (A0A5M3N6M4)
  6-phospho-D-gluconate + NADP(+) = D-ribulose 5-phosphate + CO2 + NADPH [RHEA:10116]

Sub-pathway: D-xylulose 5-phosphate from D-ribulose 5-phosphate (non-oxidative stage)
Step 1 of 1: ribulose-phosphate 3-epimerase (EC 5.1.3.1). Genes: CONPUDRAFT_115545 (A0A5M3N6G5)
  D-ribulose 5-phosphate = D-xylulose 5-phosphate [RHEA:13677]
